Solute transport > carrier-mediated transport > MFS superfamily > SP family > monosaccharide transporter (ERD6)
Spirodela polyrhiza, MapMan bin assignment (PLAZA 5.0)

Identifier: 24.2.2.1.5
Parent bin: Solute transport > carrier-mediated transport > MFS superfamily > SP family

Genes assigned to this bin (1):
- Spipo18G0038300
